One subsystem of EMBL GEMs Dickeya paradisiaca NCPPB 2511, a genome-scale metabolic model of Dickeya paradisiaca NCPPB 2511: 8 reactions and 6 genes.
The model file names no subsystems; reactions are grouped by the subsystem or pathway that their identifiers have in BiGG, VMH, KEGG or MetaCyc, so a group may be only a fragment of its pathway.

1. D Lysine2 oxoglutarate aminotransferase
   2-Oxoglutarate + D-Lysine <-> D-Glutamate + 6-Amino-2-oxohexanoate  (cytosol)
   Genes: WP_012764365.1

2. D Lysinepyruvate aminotransferase
   Pyruvate + D-Lysine <-> D-Alanine + 6-Amino-2-oxohexanoate  (cytosol)
   Genes: WP_012764365.1

3. Lysine oxygenase, EC 1.13.12.2
   L-Lysine + O2 -> CO2 + H+ + H2O + 5-Aminopentanamide  (cytosol)

4. APENTAMAH, EC 3.5.1.30
   H2O + 5-Aminopentanamide -> 5-Aminopentanoate + Ammonia  (cytosol)
   Genes: WP_012764024.1

5. 5-aminopentanoate:2-oxoglutarate aminotransferase, EC 2.6.1.48
   2-Oxoglutarate + 5-Aminopentanoate <-> L-Glutamate + 5-Oxopentanoate  (cytosol)
   Genes: WP_012763676.1

6. Glutarate-semialdehyde:NAD+ oxidoreductase, EC 1.2.1.20
   H2O + NAD+ + 5-Oxopentanoate -> 2 H+ + NADH + Glutarate  (cytosol)
   Genes: WP_012764705.1 or WP_012765398.1

7. Glutaryl-CoA synthetase, EC 6.2.1.6
   ATP + CoA + Glutarate -> ADP + Phosphate + Glutaryl-CoA  (cytosol)
   Genes: WP_012764769.1

8. Glutaryl-CoA dehydrogenase (citosol), EC 1.3.99.7
   FAD + H+ + Glutaryl-CoA -> Crotonoyl-CoA + CO2 + FADH2  (cytosol)

Genes: WP_012764024.1, WP_012763676.1, WP_012764365.1, WP_012764769.1, WP_012764705.1, WP_012765398.1

Subsystem: Lysine metabolism